EIF5A hypusination in Steinernema glaseri

Class: Protein modification. Proteins placed by automatic annotation (unreviewed entries).

Member: deoxyhypusine monooxygenase (EC 1.14.99.29). Genes: A0A1I8AQ13
  [eIF5A protein]-deoxyhypusine + AH2 + O2 = [eIF5A protein]-hypusine + A + H2O [RHEA:14101]
